L-arabinan degradation in Kribbella albertanoniae

Class: Glycan metabolism. Proteins placed by automatic annotation (unreviewed entries).

Other members. Genes: E1261_18725 (A0A4R4Q086)
